Tricarboxylic acid cycle in Ophiocordyceps polyrhachis-furcata BCC 54312

Class: Carbohydrate metabolism. Proteins placed by automatic annotation (unreviewed entries).

Sub-pathway: succinate from succinyl-CoA (ligase route)
Step 1 of 1: succinate--CoA ligase (ADP-forming) (EC 6.2.1.5). Genes: L249_6075 (A0A367LIC2), L249_1893 (A0A367LNB2)
  succinate + ATP + CoA = succinyl-CoA + ADP + phosphate [RHEA:17661]

Sub-pathway: fumarate from succinate (eukaryal route)
Step 1 of 1: succinate dehydrogenase (EC 1.3.5.1). Genes: L249_3840 (A0A367L5Z2), L249_3534 (A0A367LM14)
  a quinone + succinate = fumarate + a quinol [RHEA:40523]
